Flavobacterium_frigidarium_S25_bc21_testmultiplegenomes (TheMEMOLab/SalmonMicrobialGenomeAtlas_SMGA): Glycerophospholipid metabolism
Organism: Flavobacterium frigidarium
128 reactions and 23 genes.

- 1-anteisopentadecanoyl-sn-glycerol 3-phosphate (12-methyl-tetradecanoyl, anteiso-C15) + fa4coa,Anteiso-C15:0 CoA Anteisopentadecanoyl-CoA -> CoA + H+ + 1,2-dianteisopentadecanoyl-sn-glycerol 3-phosphate (12-methyl-tetradecanoyl, anteiso-C15) in the cytosol. anteisopentadecanoyl-1-acylglycerol-3-phosphate O-acyltransferase, encoded by Flavobacterium_frigidarium_S25_bc21__testmultiplegenomes.RAST.CDS.2038.
- CTP + H+ + 1,2-dianteisopentadecanoyl-sn-glycerol 3-phosphate (12-methyl-tetradecanoyl, anteiso-C15) -> CDP-1,2-dianteisopentadecanoylglycerol (12-methyl-tetradecanoyl, anteiso-C15) + Diphosphate in the cytosol. anteisopentadecanoyl-phosphatidate cytidylyltransferase, encoded by Flavobacterium_frigidarium_S25_bc21__testmultiplegenomes.RAST.CDS.2778.
- CDP-1,2-dianteisopentadecanoylglycerol (12-methyl-tetradecanoyl, anteiso-C15) + L-serine -> CMP + H+ + Phosphatidylserine (12-methyl-tetradecanoyl, anteiso-C15) in the cytosol. anteisopentadecanoyl-CDPdiacylglycerol-serine O-phosphatidyltransferase, encoded by Flavobacterium_frigidarium_S25_bc21__testmultiplegenomes.RAST.CDS.1063.
- H+ + Phosphatidylserine (12-methyl-tetradecanoyl, anteiso-C15) -> CO2 + Phosphatidylethanolamine (12-methyl-tetradecanoyl, anteiso-C15) in the cytosol. anteisopentadecanoyl-phosphatidylserine decarboxylase, encoded by Flavobacterium_frigidarium_S25_bc21__testmultiplegenomes.RAST.CDS.2777.
- 1-anteisoheptadecanoyl-sn-glycerol 3-phosphate (14-methyl-hexadecanoyl, anteiso-C17) + fa12coa,Anteiso-C17:0 CoA Anteisoheptadecanoyl-CoA -> CoA + 1,2-dianteisoheptadecanoyl-sn-glycerol 3-phosphate (14-methyl-hexadecanoyl, anteiso-C17) in the cytosol. anteisoheptadecanoyl-1-acylglycerol-3-phosphate O-acyltransferase, encoded by Flavobacterium_frigidarium_S25_bc21__testmultiplegenomes.RAST.CDS.2038.
- CTP + H+ + 1,2-dianteisoheptadecanoyl-sn-glycerol 3-phosphate (14-methyl-hexadecanoyl, anteiso-C17) -> CDP-1,2-dianteisoheptadecanoylglycerol (14-methyl-hexadecanoyl, anteiso-C17) + Diphosphate in the cytosol. anteisoheptadecanoyl-phosphatidate cytidylyltransferase, encoded by Flavobacterium_frigidarium_S25_bc21__testmultiplegenomes.RAST.CDS.2778.
- CDP-1,2-dianteisoheptadecanoylglycerol (14-methyl-hexadecanoyl, anteiso-C17) + L-serine -> CMP + H+ + Phosphatidylserine (14-methyl-hexadecanoyl, anteiso-C17) in the cytosol. anteisoheptadecanoyl-CDPdiacylglycerol-serine O-phosphatidyltransferase, encoded by Flavobacterium_frigidarium_S25_bc21__testmultiplegenomes.RAST.CDS.1063.
- H+ + Phosphatidylserine (14-methyl-hexadecanoyl, anteiso-C17) -> CO2 + Phosphatidylethanolamine (14-methyl-hexadecanoyl, anteiso-C17) in the cytosol. anteisoheptadecanoyl-phosphatidylserine decarboxylase, encoded by Flavobacterium_frigidarium_S25_bc21__testmultiplegenomes.RAST.CDS.2777.
- 1-isotetradecanoyl-sn-glycerol 3-phosphate (12-methyl-tridecanoyl, iso-C14) + fa1coa,Iso-C14:0 CoA Isotetradecanoyl-CoA -> CoA + H+ + 1,2-diisotetradecanoyl-sn-glycerol 3-phosphate (12-methyl-tridecanoyl, iso-C14) in the cytosol. isotetradecanoyl-1-acylglycerol-3-phosphate O-acyltransferase, encoded by Flavobacterium_frigidarium_S25_bc21__testmultiplegenomes.RAST.CDS.2038.
- CTP + H+ + 1,2-diisotetradecanoyl-sn-glycerol 3-phosphate (12-methyl-tridecanoyl, iso-C14) -> CDP-1,2-diisotetradecanoylglycerol (12-methyl-tridecanoyl, iso-C14) + Diphosphate in the cytosol. isotetradecanoyl-phosphatidate cytidylyltransferase, encoded by Flavobacterium_frigidarium_S25_bc21__testmultiplegenomes.RAST.CDS.2778.
- CDP-1,2-diisotetradecanoylglycerol (12-methyl-tridecanoyl, iso-C14) + L-serine -> CMP + H+ + Phosphatidylserine (12-methyl-tridecanoyl, iso-C14) in the cytosol. isotetradecanoyl-CDPdiacylglycerol-serine O-phosphatidyltransferase, encoded by Flavobacterium_frigidarium_S25_bc21__testmultiplegenomes.RAST.CDS.1063.
- H+ + Phosphatidylserine (12-methyl-tridecanoyl, iso-C14) -> CO2 + Phosphatidylethanolamine (12-methyl-tridecanoyl, iso-C14) in the cytosol. isotetradecanoyl-phosphatidylserine decarboxylase, encoded by Flavobacterium_frigidarium_S25_bc21__testmultiplegenomes.RAST.CDS.2777.
- 1-isopentadecanoyl-sn-glycerol 3-phosphate (13-methyl-tetradecanoyl, iso-C15) + fa3coa,Iso-C15:0 CoA Isopentadecanoyl-CoA -> CoA + H+ + 1,2-diisopentadecanoyl-sn-glycerol 3-phosphate (13-methyl-tetradecanoyl, iso-C15) in the cytosol. isopentadecanoyl-1-acylglycerol-3-phosphate O-acyltransferase, encoded by Flavobacterium_frigidarium_S25_bc21__testmultiplegenomes.RAST.CDS.2038.
- CTP + H+ + 1,2-diisopentadecanoyl-sn-glycerol 3-phosphate (13-methyl-tetradecanoyl, iso-C15) -> CDP-1,2-diisopentadecanoylglycerol (13-methyl-tetradecanoyl, iso-C15) + Diphosphate in the cytosol. isopentadecanoyl-phosphatidate cytidylyltransferase, encoded by Flavobacterium_frigidarium_S25_bc21__testmultiplegenomes.RAST.CDS.2778.
- CDP-1,2-diisopentadecanoylglycerol (13-methyl-tetradecanoyl, iso-C15) + L-serine -> CMP + H+ + Phosphatidylserine (13-methyl-tetradecanoyl, iso-C15) in the cytosol. isopentadecanoyl-CDPdiacylglycerol-serine O-phosphatidyltransferase, encoded by Flavobacterium_frigidarium_S25_bc21__testmultiplegenomes.RAST.CDS.1063.
- H+ + Phosphatidylserine (13-methyl-tetradecanoyl, iso-C15) -> CO2 + Phosphatidylethanolamine (13-methyl-tetradecanoyl, iso-C15) in the cytosol. isopentadecanoyl-phosphatidylserine decarboxylase, encoded by Flavobacterium_frigidarium_S25_bc21__testmultiplegenomes.RAST.CDS.2777.
- 1-isohexadecanoyl-sn-glycerol 3-phosphate (14-methyl-pentadecanoyl, iso-C16) + fa6coa,Iso-C16:0 CoA Isohexadecanoyl-CoA -> CoA + H+ + 1,2-diisohexadecanoyl-sn-glycerol 3-phosphate (14-methyl-pentadecanoyl, iso-C16) in the cytosol. isohexadecanoyl-1-acylglycerol-3-phosphate O-acyltransferase, encoded by Flavobacterium_frigidarium_S25_bc21__testmultiplegenomes.RAST.CDS.2038.
- CTP + H+ + 1,2-diisohexadecanoyl-sn-glycerol 3-phosphate (14-methyl-pentadecanoyl, iso-C16) -> CDP-1,2-diisohexadecanoylglycerol (14-methyl-pentadecanoyl, iso-C16) + Diphosphate in the cytosol. isohexadecanoyl-phosphatidate cytidylyltransferase, encoded by Flavobacterium_frigidarium_S25_bc21__testmultiplegenomes.RAST.CDS.2778.
- CDP-1,2-diisohexadecanoylglycerol (14-methyl-pentadecanoyl, iso-C16) + L-serine -> CMP + H+ + Phosphatidylserine (14-methyl-pentadecanoyl, iso-C16) in the cytosol. isohexadecanoyl-CDPdiacylglycerol-serine O-phosphatidyltransferase, encoded by Flavobacterium_frigidarium_S25_bc21__testmultiplegenomes.RAST.CDS.1063.
- H+ + Phosphatidylserine (14-methyl-pentadecanoyl, iso-C16) -> CO2 + Phosphatidylethanolamine (14-methyl-pentadecanoyl, iso-C16) in the cytosol. isohexadecanoyl-phosphatidylserine decarboxylase, encoded by Flavobacterium_frigidarium_S25_bc21__testmultiplegenomes.RAST.CDS.2777.
- 1-isoheptadecanoyl-sn-glycerol 3-phosphate (15-methyl-hexadecanoyl, iso-C17) + fa11coa, Iso-C17:0 CoA Isoheptadecanoyl-CoA -> CoA + 1,2-diisoheptadecanoyl-sn-glycerol 3-phosphate (15-methyl-hexadecanoyl, iso-C17) in the cytosol. isoheptadecanoyl-1-acylglycerol-3-phosphate O-acyltransferase, encoded by Flavobacterium_frigidarium_S25_bc21__testmultiplegenomes.RAST.CDS.2038.
- CTP + H+ + 1,2-diisoheptadecanoyl-sn-glycerol 3-phosphate (15-methyl-hexadecanoyl, iso-C17) -> CDP-1,2-diisoheptadecanoylglycerol (15-methyl-hexadecanoyl, iso-C17) + Diphosphate in the cytosol. isoheptadecanoyl-phosphatidate cytidylyltransferase, encoded by Flavobacterium_frigidarium_S25_bc21__testmultiplegenomes.RAST.CDS.2778.
- CDP-1,2-diisoheptadecanoylglycerol (15-methyl-hexadecanoyl, iso-C17) + L-serine -> CMP + H+ + Phosphatidylserine (15-methyl-hexadecanoyl, iso-C17) in the cytosol. isoheptadecanoyl-CDPdiacylglycerol-serine O-phosphatidyltransferase, encoded by Flavobacterium_frigidarium_S25_bc21__testmultiplegenomes.RAST.CDS.1063.
- H+ + Phosphatidylserine (15-methyl-hexadecanoyl, iso-C17) -> CO2 + Phosphatidylethanolamine (15-methyl-hexadecanoyl, iso-C17) in the cytosol. isoheptadecanoyl-phosphatidylserine decarboxylase, encoded by Flavobacterium_frigidarium_S25_bc21__testmultiplegenomes.RAST.CDS.2777.
- 1-tetradecanoyl-sn-glycerol 3-phosphate + Myristoyl-ACP (n-C14:0ACP) -> acyl carrier protein + 1,2-ditetradecanoyl-sn-glycerol 3-phosphate in the cytosol. 1-tetradecanoyl-sn-glycerol 3-phosphate O-acyltransferase (n-C14:0) (EC 2.3.1.51), encoded by (Flavobacterium_frigidarium_S25_bc21__testmultiplegenomes.RAST.CDS.1650 or Flavobacterium_frigidarium_S25_bc21__testmultiplegenomes.RAST.CDS.1635) or Flavobacterium_frigidarium_S25_bc21__testmultiplegenomes.RAST.CDS.2038.
- CoA + Palmitoyl-ACP (n-C16:0ACP) <-> acyl carrier protein + Palmitoyl-CoA (n-C16:0CoA) in the cytosol. hexadecanoyl-ACP[acyl-carrier-protein] transferase, encoded by Flavobacterium_frigidarium_S25_bc21__testmultiplegenomes.RAST.CDS.2225.
- CoA + Octadecanoyl-ACP (n-C18:0ACP) <-> acyl carrier protein + Stearoyl-CoA (n-C18:0CoA) in the cytosol. stearyl-ACP[acyl-carrier-protein] transferase, encoded by Flavobacterium_frigidarium_S25_bc21__testmultiplegenomes.RAST.CDS.2225.
- CoA + Myristoyl-ACP (n-C14:0ACP) <-> acyl carrier protein + Tetradecanoyl-CoA (n-C14:0CoA) in the cytosol. tetradecanoyl-ACP[acyl-carrier-protein] transferase, encoded by Flavobacterium_frigidarium_S25_bc21__testmultiplegenomes.RAST.CDS.2225.
- 1-tetradecanoyl-sn-glycerol 3-phosphate + Tetradecanoyl-CoA (n-C14:0CoA) -> CoA + 1,2-ditetradecanoyl-sn-glycerol 3-phosphate in the cytosol. myristoyl-1-acylglycerol-3-phosphate O-acyltransferase, encoded by Flavobacterium_frigidarium_S25_bc21__testmultiplegenomes.RAST.CDS.2038.
- CTP + H+ + 1,2-ditetradecanoyl-sn-glycerol 3-phosphate -> CDP-1,2-ditetradecanoylglycerol + Diphosphate in the cytosol. CDP-diacylglycerol synthetase (n-C14:0) (EC 2.7.7.41), encoded by Flavobacterium_frigidarium_S25_bc21__testmultiplegenomes.RAST.CDS.2778.
- CDP-1,2-ditetradecanoylglycerol + L-serine -> CMP + H+ + phosphatidylserine (ditetradecanoyl, n-C14:0) in the cytosol. Phosphatidylserine syntase (n-C14:0), encoded by Flavobacterium_frigidarium_S25_bc21__testmultiplegenomes.RAST.CDS.1063.
- H+ + phosphatidylserine (ditetradecanoyl, n-C14:0) -> CO2 + phosphatidylethanolamine (ditetradecanoyl, n-C14:0) in the cytosol. Phosphatidylserine decarboxylase (n-C14:0), encoded by Flavobacterium_frigidarium_S25_bc21__testmultiplegenomes.RAST.CDS.2777.
- 1-octadecanoyl-sn-glycerol 3-phosphate + Stearoyl-CoA (n-C18:0CoA) -> CoA + 1,2-dioctadecanoyl-sn-glycerol 3-phosphate in the cytosol. stearoyl-1-acylglycerol-3-phosphate O-acyltransferase, encoded by Flavobacterium_frigidarium_S25_bc21__testmultiplegenomes.RAST.CDS.2038.
- CTP + H+ + 1,2-dioctadecanoyl-sn-glycerol 3-phosphate -> CDP-1,2-dioctadecanoylglycerol + Diphosphate in the cytosol. CDP-diacylglycerol synthetase (n-C18:0) (EC 2.7.7.41), encoded by Flavobacterium_frigidarium_S25_bc21__testmultiplegenomes.RAST.CDS.2778.
- CDP-1,2-dioctadecanoylglycerol + Glycerol 3-phosphate -> CMP + H+ + Phosphatidylglycerophosphate (dioctadecanoyl, n-C18:0) in the cytosol. Phosphatidylglycerol synthase (n-C18:0) (EC 2.7.8.5), no gene assigned.
- H2O + Phosphatidylglycerophosphate (dioctadecanoyl, n-C18:0) -> Phosphatidylglycerol (dioctadecanoyl, n-C18:0) + phosphate in the cytosol. phosphatidylglycerol phosphate phosphatase (n-C18:0) (EC 3.1.3.27), no gene assigned.
- 2 Phosphatidylglycerol (dioctadecanoyl, n-C18:0) <-> cardiolipin (tetraoctadecanoyl, n-C18:0) + Glycerol in the cytosol. stearoyl-cardiolipin synthase, no gene assigned.
- ATP + Glycerol -> ADP + Glycerol 3-phosphate + H+ in the cytosol. Glycerol Kinase (EC 2.7.1.30), encoded by Flavobacterium_frigidarium_S25_bc21__testmultiplegenomes.RAST.CDS.2319.
- Dodecanoyl-ACP (n-C12:0ACP) + Glycerol 3-phosphate -> 1-acyl-sn-glycerol 3-phosphate(2-) + acyl carrier protein in the cytosol. glycerol-3-phosphate acyltransferase (C12:0) (EC 2.3.1.15), encoded by Flavobacterium_frigidarium_S25_bc21__testmultiplegenomes.RAST.CDS.1866 or Flavobacterium_frigidarium_S25_bc21__testmultiplegenomes.RAST.CDS.3263.
- 1-acyl-sn-glycerol 3-phosphate(2-) + Dodecanoyl-ACP (n-C12:0ACP) -> acyl carrier protein + 1,2-didodecanoyl-sn-glycerol 3-phosphate in the cytosol. 1-tetradecanoyl-sn-glycerol 3-phosphate O-acyltransferase (n-C12:0) (EC 2.3.1.51), encoded by Flavobacterium_frigidarium_S25_bc21__testmultiplegenomes.RAST.CDS.2038.
- CTP + H+ + 1,2-didodecanoyl-sn-glycerol 3-phosphate -> CDP-1,2-didodecanoylglycerol + Diphosphate in the cytosol. CDP-diacylglycerol synthetase (n-C12:0) (EC 2.7.7.41), encoded by Flavobacterium_frigidarium_S25_bc21__testmultiplegenomes.RAST.CDS.2778.
- CDP-1,2-didodecanoylglycerol + L-serine -> CMP + H+ + phosphatidylserine (didodecanoyl, n-C12:0) in the cytosol. Phosphatidylserine syntase (n-C12:0) (EC 2.7.8.8), encoded by Flavobacterium_frigidarium_S25_bc21__testmultiplegenomes.RAST.CDS.1063.
- H+ + phosphatidylserine (didodecanoyl, n-C12:0) -> CO2 + phosphatidylethanolamine (didodecanoyl, n-C12:0) in the cytosol. Phosphatidylserine decarboxylase (n-C12:0) (EC 4.1.1.65), encoded by Flavobacterium_frigidarium_S25_bc21__testmultiplegenomes.RAST.CDS.2777.
- 1-acyl-sn-glycerol 3-phosphate(2-) + H2O -> laurate + Glycerol 3-phosphate + H+ in the cytosol. Lysophospholipase L1 (2-acylglycerophosphotidate, n-C12:0), encoded by Flavobacterium_frigidarium_S25_bc21__testmultiplegenomes.RAST.CDS.2963.
- Glycerol 3-phosphate + cis-tetradec-7-enoyl-[acyl-carrier protein] (n-C14:1) -> 1-tetradec-7-enoyl-sn-glycerol 3-phosphate + acyl carrier protein in the cytosol. glycerol-3-phosphate acyltransferase (C14:1) (EC 2.3.1.15), encoded by Flavobacterium_frigidarium_S25_bc21__testmultiplegenomes.RAST.CDS.1866 or Flavobacterium_frigidarium_S25_bc21__testmultiplegenomes.RAST.CDS.3263.
- 1-tetradec-7-enoyl-sn-glycerol 3-phosphate + cis-tetradec-7-enoyl-[acyl-carrier protein] (n-C14:1) -> acyl carrier protein + 1,2-ditetradec-7-enoyl-sn-glycerol 3-phosphate in the cytosol. 1-tetradec-7-enoyl-sn-glycerol 3-phosphate O-acyltransferase (n-C14:1) (EC 2.3.1.51), encoded by Flavobacterium_frigidarium_S25_bc21__testmultiplegenomes.RAST.CDS.2038.
- CTP + H+ + 1,2-ditetradec-7-enoyl-sn-glycerol 3-phosphate -> CDP-1,2-ditetradec-7-enoylglycerol + Diphosphate in the cytosol. CDP-diacylglycerol synthetase (n-C14:1) (EC 2.7.7.41), encoded by Flavobacterium_frigidarium_S25_bc21__testmultiplegenomes.RAST.CDS.2778.
- CDP-1,2-ditetradec-7-enoylglycerol + L-serine -> CMP + H+ + phosphatidylserine (ditetradec-7-enoyl, n-C14:1) in the cytosol. Phosphatidylserine syntase (n-C14:1), encoded by Flavobacterium_frigidarium_S25_bc21__testmultiplegenomes.RAST.CDS.1063.
- H+ + phosphatidylserine (ditetradec-7-enoyl, n-C14:1) -> CO2 + phosphatidylethanolamine (ditetradec-7-enoyl, n-C14:1) in the cytosol. Phosphatidylserine decarboxylase (n-C14:1), encoded by Flavobacterium_frigidarium_S25_bc21__testmultiplegenomes.RAST.CDS.2777.
- 1-tetradec-7-enoyl-sn-glycerol 3-phosphate + H2O -> Glycerol 3-phosphate + H+ + tetradecenoate (n-C14:1) in the cytosol. Lysophospholipase L1 (2-acylglycerophosphotidate, n-C14:1), encoded by Flavobacterium_frigidarium_S25_bc21__testmultiplegenomes.RAST.CDS.2963.
- Glycerol 3-phosphate + Palmitoyl-ACP (n-C16:0ACP) -> 1-hexadecanoyl-sn-glycerol 3-phosphate + acyl carrier protein in the cytosol. glycerol-3-phosphate acyltransferase (C16:0) (EC 2.3.1.15), encoded by Flavobacterium_frigidarium_S25_bc21__testmultiplegenomes.RAST.CDS.1866 or Flavobacterium_frigidarium_S25_bc21__testmultiplegenomes.RAST.CDS.3263.
- 1-hexadecanoyl-sn-glycerol 3-phosphate + Palmitoyl-CoA (n-C16:0CoA) -> CoA + 1,2-dihexadecanoyl-sn-glycerol 3-phosphate in the cytosol. palmitoyl-1-acylglycerol-3-phosphate O-acyltransferase, encoded by Flavobacterium_frigidarium_S25_bc21__testmultiplegenomes.RAST.CDS.2038.
- CTP + H+ + 1,2-dihexadecanoyl-sn-glycerol 3-phosphate -> CDP-1,2-dihexadecanoylglycerol + Diphosphate in the cytosol. CDP-diacylglycerol synthetase (n-C16:0) (EC 2.7.7.41), encoded by Flavobacterium_frigidarium_S25_bc21__testmultiplegenomes.RAST.CDS.2778.
- CDP-1,2-dihexadecanoylglycerol + L-serine -> CMP + H+ + phosphatidylserine (dihexadecanoyl, n-C16:0) in the cytosol. Phosphatidylserine syntase (n-C16:0) (EC 2.7.8.8), encoded by Flavobacterium_frigidarium_S25_bc21__testmultiplegenomes.RAST.CDS.1063.
- H+ + phosphatidylserine (dihexadecanoyl, n-C16:0) -> CO2 + phosphatidylethanolamine (dihexadecanoyl, n-C16:0) in the cytosol. Phosphatidylserine decarboxylase (n-C16:0) (EC 4.1.1.65), encoded by Flavobacterium_frigidarium_S25_bc21__testmultiplegenomes.RAST.CDS.2777.
- 1-hexadecanoyl-sn-glycerol 3-phosphate + Palmitoyl-ACP (n-C16:0ACP) -> acyl carrier protein + 1,2-dihexadecanoyl-sn-glycerol 3-phosphate in the cytosol. 1-hexadecanoyl-sn-glycerol 3-phosphate O-acyltransferase (n-C16:0) (EC 2.3.1.51), encoded by Flavobacterium_frigidarium_S25_bc21__testmultiplegenomes.RAST.CDS.2038.
- 1-hexadecanoyl-sn-glycerol 3-phosphate + H2O -> Glycerol 3-phosphate + H+ + Hexadecanoate (n-C16:0) in the cytosol. Lysophospholipase L1 (2-acylglycerophosphotidate, n-C16:0), encoded by Flavobacterium_frigidarium_S25_bc21__testmultiplegenomes.RAST.CDS.2963.
- CTP + Glycerol 3-phosphate + H+ -> CDPglycerol + Diphosphate in the cytosol. glycerol-3-phosphate cytidylyltransferase (EC 2.7.7.39), encoded by Flavobacterium_frigidarium_S25_bc21__testmultiplegenomes.RAST.CDS.114.
- Glycerol 3-phosphate + NAD+ <-> Dihydroxyacetone phosphate + H+ + NADH in the cytosol. Glycerol-3-Phosphate Dehydrogenase (NAD) (EC 1.1.1.8, 1.1.1.94), encoded by Flavobacterium_frigidarium_S25_bc21__testmultiplegenomes.RAST.CDS.1816.
- Dihydroxyacetone phosphate + H2O -> glycerone + phosphate in the cytosol. Alkaline Phosphatase (EC 3.1.3, 3.1.3.1, 3.1.3.2), encoded by Flavobacterium_frigidarium_S25_bc21__testmultiplegenomes.RAST.CDS.2516.
- Glycerol 3-phosphate + NADP+ -> Dihydroxyacetone phosphate + H+ + NADPH in the cytosol. glycerol-3-phosphate dehydrogenase (NADP) (EC 1.1.1.94), encoded by Flavobacterium_frigidarium_S25_bc21__testmultiplegenomes.RAST.CDS.1816.
- CDP-1,2-dioctadecanoylglycerol + L-serine -> CMP + H+ + phosphatidylserine (dioctadecanoyl, n-C18:0) in the cytosol. Phosphatidylserine syntase (n-C18:0) (EC 2.7.8.8), encoded by Flavobacterium_frigidarium_S25_bc21__testmultiplegenomes.RAST.CDS.1063.
- H+ + phosphatidylserine (dioctadecanoyl, n-C18:0) -> CO2 + phosphatidylethanolamine (dioctadecanoyl, n-C18:0) in the cytosol. Phosphatidylserine decarboxylase (n-C18:0) (EC 4.1.1.65), encoded by Flavobacterium_frigidarium_S25_bc21__testmultiplegenomes.RAST.CDS.2777.
- H2O + 1,2-dioctadecanoyl-sn-glycerol 3-phosphate -> 2-octadecanoyl-sn-glycerol 3-phosphate + octadecanoate (n-C18:0) in the cytosol. Phospholipase A1 (phosphatidate, n-C18:0), encoded by Flavobacterium_frigidarium_S25_bc21__testmultiplegenomes.RAST.CDS.2801.
- 2-octadecanoyl-sn-glycerol 3-phosphate + H2O -> Glycerol 3-phosphate + 2 H+ + octadecanoate (n-C18:0) in the cytosol. Lysophospholipase L2 (2-acylglycerophosphotidate, n-C18:0) (EC 3.1.1.5), encoded by Flavobacterium_frigidarium_S25_bc21__testmultiplegenomes.RAST.CDS.2963.
- 1-hexadec-9-enoyl-sn-glycerol 3-phosphate + cis-hexadec-9-enoyl-[acyl-carrier protein] (n-C16:1) -> acyl carrier protein + 1,2-dihexadec-9-enoyl-sn-glycerol 3-phosphate in the cytosol. 1-hexadec-7-enoyl-sn-glycerol 3-phosphate O-acyltransferase (n-C16:1) (EC 2.3.1.51), encoded by Flavobacterium_frigidarium_S25_bc21__testmultiplegenomes.RAST.CDS.2038.
- CTP + H+ + 1,2-dihexadec-9-enoyl-sn-glycerol 3-phosphate -> CDP-1,2-dihexadec-9-enoylglycerol + Diphosphate in the cytosol. CDP-diacylglycerol synthetase (n-C16:1) (EC 2.7.7.41), encoded by Flavobacterium_frigidarium_S25_bc21__testmultiplegenomes.RAST.CDS.2778.
- CDP-1,2-dihexadec-9-enoylglycerol + L-serine -> CMP + H+ + phosphatidylserine (dihexadec-9-enoyl, n-C16:1) in the cytosol. Phosphatidylserine syntase (n-C16:1) (EC 2.7.8.8), encoded by Flavobacterium_frigidarium_S25_bc21__testmultiplegenomes.RAST.CDS.1063.
- H+ + phosphatidylserine (dihexadec-9-enoyl, n-C16:1) -> CO2 + phosphatidylethanolamine (dihexadec-9enoyl, n-C16:1) in the cytosol. Phosphatidylserine decarboxylase (n-C16:1) (EC 4.1.1.65), encoded by Flavobacterium_frigidarium_S25_bc21__testmultiplegenomes.RAST.CDS.2777.
- 1-octadecanoyl-sn-glycerol 3-phosphate + Octadecanoyl-ACP (n-C18:0ACP) -> acyl carrier protein + 1,2-dioctadecanoyl-sn-glycerol 3-phosphate in the cytosol. 1-octadecanoyl-sn-glycerol 3-phosphate O-acyltransferase (n-C18:0) (EC 2.3.1.51), encoded by Flavobacterium_frigidarium_S25_bc21__testmultiplegenomes.RAST.CDS.2038.
- 1-octadec-11-enoyl-sn-glycerol 3-phosphate + cis-octadec-11-enoyl-[acyl-carrier protein] (n-C18:1) -> acyl carrier protein + 1,2-dioctadec-11-enoyl-sn-glycerol 3-phosphate in the cytosol. 1-octadec-7-enoyl-sn-glycerol 3-phosphate O-acyltransferase (n-C18:1) (EC 2.3.1.51), encoded by (Flavobacterium_frigidarium_S25_bc21__testmultiplegenomes.RAST.CDS.1635 or Flavobacterium_frigidarium_S25_bc21__testmultiplegenomes.RAST.CDS.1650) or Flavobacterium_frigidarium_S25_bc21__testmultiplegenomes.RAST.CDS.2038.
- CTP + H+ + 1,2-dioctadec-11-enoyl-sn-glycerol 3-phosphate -> CDP-1,2-dioctadec-11-enoylglycerol + Diphosphate in the cytosol. CDP-diacylglycerol synthetase (n-C18:1) (EC 2.7.7.41), encoded by Flavobacterium_frigidarium_S25_bc21__testmultiplegenomes.RAST.CDS.2778.
- CDP-1,2-dioctadec-11-enoylglycerol + L-serine -> CMP + H+ + phosphatidylserine (dioctadec-11-enoyl, n-C18:1) in the cytosol. Phosphatidylserine syntase (n-C18:1) (EC 2.7.8.8), encoded by Flavobacterium_frigidarium_S25_bc21__testmultiplegenomes.RAST.CDS.1063.
- H+ + phosphatidylserine (dioctadec-11-enoyl, n-C18:1) -> CO2 + phosphatidylethanolamine (dioctadec-11-enoyl, n-C18:1) in the cytosol. Phosphatidylserine decarboxylase (n-C18:1) (EC 4.1.1.65), encoded by Flavobacterium_frigidarium_S25_bc21__testmultiplegenomes.RAST.CDS.2777.
- 1,2-Diacyl-sn-glycerol (didodecanoyl, n-C12:0) + ATP -> ADP + H+ + 1,2-didodecanoyl-sn-glycerol 3-phosphate in the cytosol. diacylglycerol kinase (n-C12:0), encoded by Flavobacterium_frigidarium_S25_bc21__testmultiplegenomes.RAST.CDS.574.
- 1,2-Diacyl-sn-glycerol (ditetradecanoyl, n-C14:0) + ATP -> ADP + H+ + 1,2-ditetradecanoyl-sn-glycerol 3-phosphate in the cytosol. diacylglycerol kinase (n-C14:0), encoded by Flavobacterium_frigidarium_S25_bc21__testmultiplegenomes.RAST.CDS.574.
- 1,2-Diacyl-sn-glycerol (ditetradec-7-enoyl, n-C14:1) + ATP -> ADP + H+ + 1,2-ditetradec-7-enoyl-sn-glycerol 3-phosphate in the cytosol. diacylglycerol kinase (n-C14:1), encoded by Flavobacterium_frigidarium_S25_bc21__testmultiplegenomes.RAST.CDS.574.
- 1,2-Diacyl-sn-glycerol (dihexadecanoyl, n-C16:0) + ATP -> ADP + H+ + 1,2-dihexadecanoyl-sn-glycerol 3-phosphate in the cytosol. diacylglycerol kinase (n-C16:0) (EC 2.7.1.107), encoded by Flavobacterium_frigidarium_S25_bc21__testmultiplegenomes.RAST.CDS.574.
- 1,2-Diacyl-sn-glycerol (dihexadec-9-enoyl, n-C16:1) + ATP -> ADP + H+ + 1,2-dihexadec-9-enoyl-sn-glycerol 3-phosphate in the cytosol. diacylglycerol kinase (n-C16:1), encoded by Flavobacterium_frigidarium_S25_bc21__testmultiplegenomes.RAST.CDS.574.
- 1,2-Diacyl-sn-glycerol (dioctadecanoyl, n-C18:0) + ATP -> ADP + H+ + 1,2-dioctadecanoyl-sn-glycerol 3-phosphate in the cytosol. diacylglycerol kinase (n-C18:0), encoded by Flavobacterium_frigidarium_S25_bc21__testmultiplegenomes.RAST.CDS.574.
- 1,2-Diacyl-sn-glycerol (dioctadec-11-enoyl, n-C18:1) + ATP -> ADP + H+ + 1,2-dioctadec-11-enoyl-sn-glycerol 3-phosphate in the cytosol. diacylglycerol kinase (n-C18:1), encoded by Flavobacterium_frigidarium_S25_bc21__testmultiplegenomes.RAST.CDS.574.
- sn-Glycero-3-phosphocholine + H2O -> Choline + Glycerol 3-phosphate + H+ in the cytosol. Glycerophosphodiester Phosphodiesterase (Glycerophosphocholine) (EC 3.1.4.2, 3.1.4.46), encoded by Flavobacterium_frigidarium_S25_bc21__testmultiplegenomes.RAST.CDS.2544 or Flavobacterium_frigidarium_S25_bc21__testmultiplegenomes.RAST.CDS.2369 or Flavobacterium_frigidarium_S25_bc21__testmultiplegenomes.RAST.CDS.979 or Flavobacterium_frigidarium_S25_bc21__testmultiplegenomes.RAST.CDS.1313.
- Glycerophosphoserine + H2O -> Glycerol 3-phosphate + H+ + L-serine in the cytosol. Glycerophosphodiester phosphodiesterase (Glycerophosphoserine) (EC 3.1.4.46), encoded by Flavobacterium_frigidarium_S25_bc21__testmultiplegenomes.RAST.CDS.1313 or Flavobacterium_frigidarium_S25_bc21__testmultiplegenomes.RAST.CDS.979 or Flavobacterium_frigidarium_S25_bc21__testmultiplegenomes.RAST.CDS.2369 or Flavobacterium_frigidarium_S25_bc21__testmultiplegenomes.RAST.CDS.2544.
- 1,2-Dianteisoheptadecanoyl-sn-glycerol + ATP -> ADP + H+ + 1,2-dianteisoheptadecanoyl-sn-glycerol 3-phosphate (14-methyl-hexadecanoyl, anteiso-C17) in the cytosol. anteisoheptadecanoyl-Diacylglycerol kinase, encoded by Flavobacterium_frigidarium_S25_bc21__testmultiplegenomes.RAST.CDS.574.
- 1,2-Dianteisopentadecanoyl-sn-glycerol + ATP -> ADP + H+ + 1,2-dianteisopentadecanoyl-sn-glycerol 3-phosphate (12-methyl-tetradecanoyl, anteiso-C15) in the cytosol. anteisopentadecanoyl-Diacylglycerol kinase, encoded by Flavobacterium_frigidarium_S25_bc21__testmultiplegenomes.RAST.CDS.574.
- 1,2-Diisoheptadecanoyl-sn-glycerol + ATP -> ADP + H+ + 1,2-diisoheptadecanoyl-sn-glycerol 3-phosphate (15-methyl-hexadecanoyl, iso-C17) in the cytosol. isoheptadecanoyl-Diacylglycerol kinase, encoded by Flavobacterium_frigidarium_S25_bc21__testmultiplegenomes.RAST.CDS.574.
- 1,2-Diisohexadecanoyl-sn-glycerol + ATP -> ADP + H+ + 1,2-diisohexadecanoyl-sn-glycerol 3-phosphate (14-methyl-pentadecanoyl, iso-C16) in the cytosol. isohexadecanoyl-Diacylglycerol kinase, encoded by Flavobacterium_frigidarium_S25_bc21__testmultiplegenomes.RAST.CDS.574.
- 1,2-Diisopentadecanoyl-sn-glycerol + ATP -> ADP + H+ + 1,2-diisopentadecanoyl-sn-glycerol 3-phosphate (13-methyl-tetradecanoyl, iso-C15) in the cytosol. isopentadecanoyl-Diacylglycerol kinase, encoded by Flavobacterium_frigidarium_S25_bc21__testmultiplegenomes.RAST.CDS.574.
- 1,2-Diisotetradecanoyl-sn-glycerol + ATP -> ADP + H+ + 1,2-diisotetradecanoyl-sn-glycerol 3-phosphate (12-methyl-tridecanoyl, iso-C14) in the cytosol. isotetradecanoyl-Diacylglycerol kinase, encoded by Flavobacterium_frigidarium_S25_bc21__testmultiplegenomes.RAST.CDS.574.
- 1-tetradecanoyl-sn-glycerol 3-phosphate + H2O -> Glycerol 3-phosphate + H+ + tetradecanoate (n-C14:0) in the cytosol. Lysophospholipase L1 (2-acylglycerophosphotidate, n-C14:0), encoded by Flavobacterium_frigidarium_S25_bc21__testmultiplegenomes.RAST.CDS.2963.
- 1-hexadec-9-enoyl-sn-glycerol 3-phosphate + H2O -> Glycerol 3-phosphate + H+ + Hexadecenoate (n-C16:1) in the cytosol. Lysophospholipase L1 (2-acylglycerophosphotidate, n-C16:1), encoded by Flavobacterium_frigidarium_S25_bc21__testmultiplegenomes.RAST.CDS.2963.
- 1-octadecanoyl-sn-glycerol 3-phosphate + H2O -> Glycerol 3-phosphate + H+ + octadecanoate (n-C18:0) in the cytosol. Lysophospholipase L1 (2-acylglycerophosphotidate, n-C18:0), encoded by Flavobacterium_frigidarium_S25_bc21__testmultiplegenomes.RAST.CDS.2963.
- 1-octadec-11-enoyl-sn-glycerol 3-phosphate + H2O -> Glycerol 3-phosphate + H+ + octadecenoate (n-C18:1) in the cytosol. Lysophospholipase L1 (2-acylglycerophosphotidate, n-C18:1), encoded by Flavobacterium_frigidarium_S25_bc21__testmultiplegenomes.RAST.CDS.2963.
- 1-Acyl-sn-glycero-3-phosphoethanolamine (n-C12:0) + H2O -> laurate + sn-Glycero-3-phosphoethanolamine + H+ in the cytosol. Lysophospholipase L1 (2-acylglycerophosphoethanolamine, n-C12:0), encoded by Flavobacterium_frigidarium_S25_bc21__testmultiplegenomes.RAST.CDS.2963.
- sn-Glycero-3-phosphoethanolamine + H2O -> Ethanolamine + Glycerol 3-phosphate + H+ in the cytosol. Glycerophosphodiester phosphodiesterase (Glycerophosphoethanolamine) (EC 3.1.4.2, 3.1.4.46), encoded by Flavobacterium_frigidarium_S25_bc21__testmultiplegenomes.RAST.CDS.2369 or Flavobacterium_frigidarium_S25_bc21__testmultiplegenomes.RAST.CDS.1313 or Flavobacterium_frigidarium_S25_bc21__testmultiplegenomes.RAST.CDS.979 or Flavobacterium_frigidarium_S25_bc21__testmultiplegenomes.RAST.CDS.2544.
- 1-Acyl-sn-glycero-3-phosphoethanolamine (n-C14:0) + H2O -> sn-Glycero-3-phosphoethanolamine + H+ + tetradecanoate (n-C14:0) in the cytosol. Lysophospholipase L1 (2-acylglycerophosphoethanolamine, n-C14:0), encoded by Flavobacterium_frigidarium_S25_bc21__testmultiplegenomes.RAST.CDS.2963.
- 1-Acyl-sn-glycero-3-phosphoethanolamine (n-C14:1) + H2O -> sn-Glycero-3-phosphoethanolamine + H+ + tetradecenoate (n-C14:1) in the cytosol. Lysophospholipase L1 (2-acylglycerophosphoethanolamine, n-C14:1), encoded by Flavobacterium_frigidarium_S25_bc21__testmultiplegenomes.RAST.CDS.2963.
- 1-Acyl-sn-glycero-3-phosphoethanolamine (n-C16:0) + H2O -> sn-Glycero-3-phosphoethanolamine + H+ + Hexadecanoate (n-C16:0) in the cytosol. Lysophospholipase L1 (2-acylglycerophosphoethanolamine, n-C16:0), encoded by Flavobacterium_frigidarium_S25_bc21__testmultiplegenomes.RAST.CDS.2963.
- 1-Acyl-sn-glycero-3-phosphoethanolamine (n-C16:1) + H2O -> sn-Glycero-3-phosphoethanolamine + H+ + Hexadecenoate (n-C16:1) in the cytosol. Lysophospholipase L1 (2-acylglycerophosphoethanolamine, n-C16:1), encoded by Flavobacterium_frigidarium_S25_bc21__testmultiplegenomes.RAST.CDS.2963.
- 1-Acyl-sn-glycero-3-phosphoglycerol (n-C12:0) + H2O -> laurate + Glycerophosphoglycerol + H+ in the cytosol. Lysophospholipase L1 (2-acylglycerophosphoglycerol, n-C12:0), encoded by Flavobacterium_frigidarium_S25_bc21__testmultiplegenomes.RAST.CDS.2963.
- Glycerophosphoglycerol + H2O -> Glycerol 3-phosphate + Glycerol + H+ in the cytosol. Glycerophosphodiester phosphodiesterase (Glycerophosphoglycerol) (EC 3.1.4.46), encoded by Flavobacterium_frigidarium_S25_bc21__testmultiplegenomes.RAST.CDS.979 or Flavobacterium_frigidarium_S25_bc21__testmultiplegenomes.RAST.CDS.1313 or Flavobacterium_frigidarium_S25_bc21__testmultiplegenomes.RAST.CDS.2369 or Flavobacterium_frigidarium_S25_bc21__testmultiplegenomes.RAST.CDS.2544.
- 1-Acyl-sn-glycero-3-phosphoglycerol (n-C14:0) + H2O -> Glycerophosphoglycerol + H+ + tetradecanoate (n-C14:0) in the cytosol. Lysophospholipase L1 (2-acylglycerophosphoglycerol, n-C14:0), encoded by Flavobacterium_frigidarium_S25_bc21__testmultiplegenomes.RAST.CDS.2963.
- 1-Acyl-sn-glycero-3-phosphoglycerol (n-C14:1) + H2O -> Glycerophosphoglycerol + H+ + tetradecenoate (n-C14:1) in the cytosol. Lysophospholipase L1 (2-acylglycerophosphoglycerol, n-C14:1), encoded by Flavobacterium_frigidarium_S25_bc21__testmultiplegenomes.RAST.CDS.2963.
- 1-Acyl-sn-glycero-3-phosphoglycerol (n-C16:0) + H2O -> Glycerophosphoglycerol + H+ + Hexadecanoate (n-C16:0) in the cytosol. Lysophospholipase L1 (2-acylglycerophosphoglycerol, n-C16:0), encoded by Flavobacterium_frigidarium_S25_bc21__testmultiplegenomes.RAST.CDS.2963.
- 1-Acyl-sn-glycero-3-phosphoglycerol (n-C16:1) + H2O -> Glycerophosphoglycerol + H+ + Hexadecenoate (n-C16:1) in the cytosol. Lysophospholipase L1 (2-acylglycerophosphoglycerol, n-C16:1), encoded by Flavobacterium_frigidarium_S25_bc21__testmultiplegenomes.RAST.CDS.2963.
- 1-Acyl-sn-glycero-3-phosphoglycerol (n-C18:0) + H2O -> Glycerophosphoglycerol + H+ + octadecanoate (n-C18:0) in the cytosol. Lysophospholipase L1 (2-acylglycerophosphoglycerol, n-C18:0), encoded by Flavobacterium_frigidarium_S25_bc21__testmultiplegenomes.RAST.CDS.2963.
- 1-Acyl-sn-glycero-3-phosphoglycerol (n-C18:1) + H2O -> Glycerophosphoglycerol + H+ + octadecenoate (n-C18:1) in the cytosol. Lysophospholipase L1 (2-acylglycerophosphoglycerol, n-C18:1), encoded by Flavobacterium_frigidarium_S25_bc21__testmultiplegenomes.RAST.CDS.2963.
- 2-dodecanoyl-sn-glycerol 3-phosphate + H2O -> laurate + Glycerol 3-phosphate + 2 H+ in the cytosol. Lysophospholipase L2 (2-acylglycerophosphotidate, n-C12:0) (EC 3.1.1.5), encoded by Flavobacterium_frigidarium_S25_bc21__testmultiplegenomes.RAST.CDS.2963.
- 2-tetradecanoyl-sn-glycerol 3-phosphate + H2O -> Glycerol 3-phosphate + 2 H+ + tetradecanoate (n-C14:0) in the cytosol. Lysophospholipase L2 (2-acylglycerophosphotidate, n-C14:0) (EC 3.1.1.5), encoded by Flavobacterium_frigidarium_S25_bc21__testmultiplegenomes.RAST.CDS.2963.
- 2-tetradec-7-enoyl-sn-glycerol 3-phosphate + H2O -> Glycerol 3-phosphate + 2 H+ + tetradecenoate (n-C14:1) in the cytosol. Lysophospholipase L2 (2-acylglycerophosphotidate, n-C14:1) (EC 3.1.1.5), encoded by Flavobacterium_frigidarium_S25_bc21__testmultiplegenomes.RAST.CDS.2963.
- 2-hexadecanoyl-sn-glycerol 3-phosphate + H2O -> Glycerol 3-phosphate + 2 H+ + Hexadecanoate (n-C16:0) in the cytosol. Lysophospholipase L2 (2-acylglycerophosphotidate, n-C16:0) (EC 3.1.1.5), encoded by Flavobacterium_frigidarium_S25_bc21__testmultiplegenomes.RAST.CDS.2963.
- 2-hexadec-9-enoyl-sn-glycerol 3-phosphate + H2O -> Glycerol 3-phosphate + 2 H+ + Hexadecenoate (n-C16:1) in the cytosol. Lysophospholipase L2 (2-acylglycerophosphotidate, n-C16:1), encoded by Flavobacterium_frigidarium_S25_bc21__testmultiplegenomes.RAST.CDS.2963.
- 2-octadec-11-enoyl-sn-glycerol 3-phosphate + H2O -> Glycerol 3-phosphate + 2 H+ + octadecenoate (n-C18:1) in the cytosol. Lysophospholipase L2 (2-acylglycerophosphotidate, n-C18:1), encoded by Flavobacterium_frigidarium_S25_bc21__testmultiplegenomes.RAST.CDS.2963.
- 2-Acyl-sn-glycero-3-phosphoethanolamine (n-C12:0) + H2O -> laurate + sn-Glycero-3-phosphoethanolamine + H+ in the cytosol. Lysophospholipase L2 (2-acylglycerophosphoethanolamine, n-C12:0), encoded by Flavobacterium_frigidarium_S25_bc21__testmultiplegenomes.RAST.CDS.2963.
- 2-Acyl-sn-glycero-3-phosphoethanolamine (n-C14:0) + H2O -> sn-Glycero-3-phosphoethanolamine + H+ + tetradecanoate (n-C14:0) in the cytosol. Lysophospholipase L2 (2-acylglycerophosphoethanolamine, n-C14:0), encoded by Flavobacterium_frigidarium_S25_bc21__testmultiplegenomes.RAST.CDS.2963.
- 2-Acyl-sn-glycero-3-phosphoethanolamine (n-C14:1) + H2O -> sn-Glycero-3-phosphoethanolamine + H+ + tetradecenoate (n-C14:1) in the cytosol. Lysophospholipase L2 (2-acylglycerophosphoethanolamine, n-C14:1), encoded by Flavobacterium_frigidarium_S25_bc21__testmultiplegenomes.RAST.CDS.2963.
- 2-Acyl-sn-glycero-3-phosphoethanolamine (n-C16:0) + H2O -> sn-Glycero-3-phosphoethanolamine + H+ + Hexadecanoate (n-C16:0) in the cytosol. Lysophospholipase L2 (2-acylglycerophosphoethanolamine, n-C16:0) (EC 3.1.1.5), encoded by Flavobacterium_frigidarium_S25_bc21__testmultiplegenomes.RAST.CDS.2963.
- 2-Acyl-sn-glycero-3-phosphoethanolamine (n-C16:1) + H2O -> sn-Glycero-3-phosphoethanolamine + H+ + Hexadecenoate (n-C16:1) in the cytosol. Lysophospholipase L2 (2-acylglycerophosphoethanolamine, n-C16:1), encoded by Flavobacterium_frigidarium_S25_bc21__testmultiplegenomes.RAST.CDS.2963.
- 2-Acyl-sn-glycero-3-phosphoethanolamine (n-C18:0) + H2O -> sn-Glycero-3-phosphoethanolamine + H+ + octadecanoate (n-C18:0) in the cytosol. Lysophospholipase L2 (2-acylglycerophosphoethanolamine, n-C18:0) (EC 3.1.1.5), encoded by Flavobacterium_frigidarium_S25_bc21__testmultiplegenomes.RAST.CDS.2963.
- 2-Acyl-sn-glycero-3-phosphoethanolamine (n-C18:1) + H2O -> sn-Glycero-3-phosphoethanolamine + H+ + octadecenoate (n-C18:1) in the cytosol. Lysophospholipase L2 (2-acylglycerophosphoethanolamine, n-C18:1), encoded by Flavobacterium_frigidarium_S25_bc21__testmultiplegenomes.RAST.CDS.2963.
- 2-Acyl-sn-glycero-3-phosphoglycerol (n-C12:0) + H2O -> laurate + Glycerophosphoglycerol + H+ in the cytosol. Lysophospholipase L2 (2-acylglycerophosphoglycerol, n-C12:0), encoded by Flavobacterium_frigidarium_S25_bc21__testmultiplegenomes.RAST.CDS.2963.
- 2-Acyl-sn-glycero-3-phosphoglycerol (n-C14:0) + H2O -> Glycerophosphoglycerol + H+ + tetradecanoate (n-C14:0) in the cytosol. Lysophospholipase L2 (2-acylglycerophosphoglycerol, n-C14:0), encoded by Flavobacterium_frigidarium_S25_bc21__testmultiplegenomes.RAST.CDS.2963.
- 2-Acyl-sn-glycero-3-phosphoglycerol (n-C14:1) + H2O -> Glycerophosphoglycerol + H+ + tetradecenoate (n-C14:1) in the cytosol. Lysophospholipase L2 (2-acylglycerophosphoglycerol, n-C14:1), encoded by Flavobacterium_frigidarium_S25_bc21__testmultiplegenomes.RAST.CDS.2963.
- 2-Acyl-sn-glycero-3-phosphoglycerol (n-C16:0) + H2O -> Glycerophosphoglycerol + H+ + Hexadecanoate (n-C16:0) in the cytosol. Lysophospholipase L2 (2-acylglycerophosphoglycerol, n-C16:0), encoded by Flavobacterium_frigidarium_S25_bc21__testmultiplegenomes.RAST.CDS.2963.
- 2-Acyl-sn-glycero-3-phosphoglycerol (n-C16:1) + H2O -> Glycerophosphoglycerol + H+ + Hexadecenoate (n-C16:1) in the cytosol. Lysophospholipase L2 (2-acylglycerophosphoglycerol, n-C16:1), encoded by Flavobacterium_frigidarium_S25_bc21__testmultiplegenomes.RAST.CDS.2963.
- 2-Acyl-sn-glycero-3-phosphoglycerol (n-C18:0) + H2O -> Glycerophosphoglycerol + H+ + octadecanoate (n-C18:0) in the cytosol. Lysophospholipase L2 (2-acylglycerophosphoglycerol, n-C18:0), encoded by Flavobacterium_frigidarium_S25_bc21__testmultiplegenomes.RAST.CDS.2963.
- 2-Acyl-sn-glycero-3-phosphoglycerol (n-C18:1) + H2O -> Glycerophosphoglycerol + H+ + octadecenoate (n-C18:1) in the cytosol. Lysophospholipase L2 (2-acylglycerophosphoglycerol, n-C18:1), encoded by Flavobacterium_frigidarium_S25_bc21__testmultiplegenomes.RAST.CDS.2963.
- Acetoacetyl-ACP + CO2 + CoA -> Acetyl-CoA + H+ + Malonyl-[acyl-carrier protein] in the cytosol. Malonyl-ACP synthase, encoded by Flavobacterium_frigidarium_S25_bc21__testmultiplegenomes.RAST.CDS.1944 or Flavobacterium_frigidarium_S25_bc21__testmultiplegenomes.RAST.CDS.1015 or Flavobacterium_frigidarium_S25_bc21__testmultiplegenomes.RAST.CDS.1161.

Genes: Flavobacterium_frigidarium_S25_bc21__testmultiplegenomes.RAST.CDS.2038, Flavobacterium_frigidarium_S25_bc21__testmultiplegenomes.RAST.CDS.1650, Flavobacterium_frigidarium_S25_bc21__testmultiplegenomes.RAST.CDS.1635, Flavobacterium_frigidarium_S25_bc21__testmultiplegenomes.RAST.CDS.2516, Flavobacterium_frigidarium_S25_bc21__testmultiplegenomes.RAST.CDS.574, Flavobacterium_frigidarium_S25_bc21__testmultiplegenomes.RAST.CDS.2778, Flavobacterium_frigidarium_S25_bc21__testmultiplegenomes.RAST.CDS.1866, Flavobacterium_frigidarium_S25_bc21__testmultiplegenomes.RAST.CDS.3263, Flavobacterium_frigidarium_S25_bc21__testmultiplegenomes.RAST.CDS.114, Flavobacterium_frigidarium_S25_bc21__testmultiplegenomes.RAST.CDS.1816, Flavobacterium_frigidarium_S25_bc21__testmultiplegenomes.RAST.CDS.2319, Flavobacterium_frigidarium_S25_bc21__testmultiplegenomes.RAST.CDS.2544, Flavobacterium_frigidarium_S25_bc21__testmultiplegenomes.RAST.CDS.2369, Flavobacterium_frigidarium_S25_bc21__testmultiplegenomes.RAST.CDS.979, Flavobacterium_frigidarium_S25_bc21__testmultiplegenomes.RAST.CDS.1313, Flavobacterium_frigidarium_S25_bc21__testmultiplegenomes.RAST.CDS.2963, Flavobacterium_frigidarium_S25_bc21__testmultiplegenomes.RAST.CDS.1944, Flavobacterium_frigidarium_S25_bc21__testmultiplegenomes.RAST.CDS.1015, Flavobacterium_frigidarium_S25_bc21__testmultiplegenomes.RAST.CDS.1161, Flavobacterium_frigidarium_S25_bc21__testmultiplegenomes.RAST.CDS.2801, Flavobacterium_frigidarium_S25_bc21__testmultiplegenomes.RAST.CDS.2225, Flavobacterium_frigidarium_S25_bc21__testmultiplegenomes.RAST.CDS.2777, Flavobacterium_frigidarium_S25_bc21__testmultiplegenomes.RAST.CDS.1063